Target: A6IXI4
Organism: Rattus norvegicus (translated from human by orthology)
Evidence: text mining, prediction, high-throughput screens or automatic expansion of pathway diagrams; not curated as such by hand
Identifier: A6IXI4

Text-mined or predicted regulation:
- Transcription factors without a cited paper, each regulates transcription of A6IXI4: A0A8I5ZMQ8, Egr1, Esr1, Hnf4a, Tfap2c, Zfp263 [PAZAR, DoRothEA confidence D]